Dimethylallyl diphosphate biosynthesis in Pseudomonas jessenii

Class: Isoprenoid biosynthesis. Proteins placed by automatic annotation (unreviewed entries).

Sub-pathway: dimethylallyl diphosphate from (2E)-4-hydroxy-3-methylbutenyl diphosphate
Step 1 of 1: 4-hydroxy-3-methylbut-2-enyl diphosphate reductase (EC 1.17.7.4). Genes: ispH (SAMN04490187_0077, A0A231FWJ2), ispH (FHG55_10900, A0A5C4KYU3)
  dimethylallyl diphosphate + 2 oxidized [2Fe-2S]-[ferredoxin] + H2O = (2E)-4-hydroxy-3-methylbut-2-enyl diphosphate + 2 reduced [2Fe-2S]-[ferredoxin] + 2 H(+) [RHEA:24825]
  isopentenyl diphosphate + 2 oxidized [2Fe-2S]-[ferredoxin] + H2O = (2E)-4-hydroxy-3-methylbut-2-enyl diphosphate + 2 reduced [2Fe-2S]-[ferredoxin] + 2 H(+) [RHEA:24488]
